# Coenzyme metabolism > tetrahydrofolate metabolism > tetrahydrofolate (THF) interconversions > bifunctional 5,10-methylene-THF dehydrogenase and 5,10-methenyl-THF cyclohydrolase

Organism: Lotus japonicus
Source: MapMan bin assignment (MapMan store resource 543)

Genes assigned to this bin (4):
- lotjagi1g1v0472300
- lotjagi1g1v0716500
- lotjagi1g1v0766400
- lotjagi3g1v0053700

Identifier: 7.5.7.2
Parent bin: Coenzyme metabolism > tetrahydrofolate metabolism > tetrahydrofolate (THF) interconversions
